EMBL GEMs Streptacidiphilus oryzae TH49: Polyprenyl Metabolism
Organism: Streptacidiphilus oryzae TH49
4 reactions and 1 gene.
The model file names no subsystems; reactions are grouped by the subsystem or pathway that their identifiers have in BiGG, VMH, KEGG or MetaCyc, so a group may be only a fragment of its pathway.

reaction | equation | compartment | EC | gene rule | PMID
DCPDPS | Farnesyl diphosphate + 7 Isopentenyl diphosphate -> 7 Diphosphate + (E,E,E,E,E,E,E,Z,Z) Decaprenyl diphosphate | cytosol | - | - | -
UDPDPS2 | Isopentenyl diphosphate + (E,E,E,E,E,E,E,Z,Z) Decaprenyl diphosphate -> Diphosphate + Undecaprenyl diphosphate | cytosol | - | WP_051940672.1 | -
Decaprenyl synthase | Farnesyl diphosphate + 7 Isopentenyl diphosphate -> 7 Diphosphate + All trans Decaprenyl diphosphate | cytosol | 2.5.1.91 | - | -
Undecaprenyl-diphosphate synthase | Isopentenyl diphosphate + All trans Decaprenyl diphosphate -> Diphosphate + Undecaprenyl diphosphate | cytosol | - | WP_051940672.1 | -